Organism: Fusarium coffeatum. Proteins placed by automatic annotation (unreviewed entries).

Other members. Genes: FIESC28_00095 (A0A366SCI3)

Pathway: creatine biosynthesis (amine and polyamine biosynthesis) in Fusarium coffeatum.
